Organism: Nonomuraea phyllanthi. Proteins placed by automatic annotation (unreviewed entries).

Member: aconitate hydratase (EC 4.2.1.3). Genes: acnA (FH608_026260, A0A5C4W8F1)
  citrate = D-threo-isocitrate [RHEA:10336]
Member: 3-isopropylmalate dehydratase (EC 4.2.1.33). Genes: leuC (FH608_020640, A0A5C4WF67)
  (2R,3S)-3-isopropylmalate = (2S)-2-isopropylmalate [RHEA:32287]

Pathway: propanoate degradation (organic acid metabolism) in Nonomuraea phyllanthi.
